N(7)-methylguanine-tRNA biosynthesis in Methylophaga sulfidovorans

Class: tRNA modification. Proteins placed by automatic annotation (unreviewed entries).

Member: tRNA (guanine(46)-N(7))-methyltransferase (EC 2.1.1.33). Genes: trmB (SAMN04488079_103145, A0A1I3VNM1)
  guanosine(46) in tRNA + S-adenosyl-L-methionine = N(7)-methylguanosine(46) in tRNA + S-adenosyl-L-homocysteine [RHEA:42708]
